KBase model GCF_001078055.1: Glycine, serine and threonine metabolism
Organism: Rufibacter radiotolerans
20 reactions and 28 genes.
The model file names no subsystems; reactions are grouped by the subsystem or pathway that their identifiers have in BiGG, VMH, KEGG or MetaCyc, so a group may be only a fragment of its pathway.

1. ATP:L-aspartate 4-phosphotransferase, EC 2.7.2.4
   ATP + L-Aspartate <=> ADP + 4-Phospho-L-aspartate  (cytosol)
   Genes: TH63_RS09565 and TH63_RS12600 and TH63_RS06325
   KEGG R00480

2. L-Aspartate-4-semialdehyde:NADP+ oxidoreductase (phosphorylating), EC 1.2.1.11
   NADPH + H+ + 4-Phospho-L-aspartate => NADP + Phosphate + L-Aspartate4-semialdehyde  (cytosol)
   Genes: TH63_RS00645
   KEGG R02291

3. L-Homoserine:NAD+ oxidoreductase, EC 1.1.1.3
   NAD + L-Homoserine <=> NADH + H+ + L-Aspartate4-semialdehyde  (cytosol)
   Genes: TH63_RS09575 and TH63_RS06325
   KEGG R01773

4. L-Homoserine:NADP+ oxidoreductase, EC 1.1.1.3
   NADP + L-Homoserine <=> NADPH + H+ + L-Aspartate4-semialdehyde  (cytosol)
   Genes: TH63_RS06325 and TH63_RS09575
   KEGG R01775

5. ATP:L-homoserine O-phosphotransferase, EC 2.7.1.39
   ATP + L-Homoserine <=> ADP + H+ + O-Phospho-L-homoserine  (cytosol)
   Genes: TH63_RS06320
   KEGG R01771

6. O-phospho-L-homoserine phosphate-lyase (adding water;L-threonine-forming), EC 4.2.3.1, 4.2.99.2
   H2O + O-Phospho-L-homoserine => Phosphate + L-Threonine  (cytosol)
   Genes: TH63_RS07310 and TH63_RS06315
   KEGG R01466

7. L-threonine ammonia-lyase (2-oxobutanoate-forming), EC 4.3.1.19
   L-Threonine => NH3 + 2-Oxobutyrate  (cytosol)
   Genes: TH63_RS10920 or TH63_RS04425
   KEGG R00996

8. L-Threonine:NAD+ oxidoreductase, EC 1.1.1.103
   NAD + L-Threonine <=> NADH + H+ + L-2-Amino-acetoacetate  (cytosol)
   Genes: TH63_RS15700
   KEGG R01465

9. Acetyl-CoA:glycine C-acetyltransferase, EC 2.3.1.29
   Acetyl-CoA + Glycine <=> CoA + L-2-Amino-acetoacetate  (cytosol)
   Genes: TH63_RS07920 and TH63_RS15690
   KEGG R00371

10. L-threonine acetaldehyde-lyase (glycine-forming), EC 4.1.2.5
   L-Threonine <=> Glycine + Acetaldehyde  (cytosol)
   Genes: TH63_RS04110
   KEGG R00751

11. 5,10-Methylenetetrahydrofolate:glycine hydroxymethyltransferase, EC 2.1.2.1
   H2O + Glycine + 5-10-Methylenetetrahydrofolate <=> L-Serine + Tetrahydrofolate  (cytosol)
   Genes: TH63_RS17960
   KEGG R00945

12. L-serine ammonia-lyase, EC 4.2.1.13, 4.3.1.17, 4.3.1.19
   L-Serine => NH3 + Pyruvate  (cytosol)
   Genes: TH63_RS07435 and TH63_RS18980
   KEGG R00220

13. L-serine hydro-lyase [adding 1-C-(indol-3-yl)glycerol 3-phosphate; L-tryptophan and glyceraldehyde-3-phosphate-forming], EC 4.2.1.20
   L-Serine + Indoleglycerol phosphate => H2O + L-Tryptophan + Glyceraldehyde3-phosphate  (cytosol)
   Genes: TH63_RS06525 and TH63_RS06530
   KEGG R02722

14. S-aminomethyldihydrolipoylprotein:(6S)-tetrahydrofolate aminomethyltransferase (ammonia-forming), EC 2.1.2.10
   Tetrahydrofolate + S-Aminomethyldihydrolipoylprotein => NH3 + 5-10-Methylenetetrahydrofolate + Dihydrolipolprotein  (cytosol)
   Genes: TH63_RS12730 and TH63_RS00070
   KEGG R04125

15. dihydrolipoylprotein:NAD+ oxidoreductase, EC 1.8.1.4
   NAD + Dihydrolipolprotein <=> NADH + H+ + Lipoylprotein  (cytosol)
   Genes: TH63_RS03370 or (TH63_RS19035 and TH63_RS00070) or TH63_RS00070
   KEGG R03815

16. glycine:lipoylprotein oxidoreductase (decarboxylating and acceptor-aminomethylating), EC 1.4.4.2
   Glycine + H+ + Lipoylprotein => CO2 + S-Aminomethyldihydrolipoylprotein  (cytosol)
   Genes: TH63_RS19035
   KEGG R03425

17. O-phospho-L-serine phosphohydrolase, EC 3.1.3.3
   H2O + phosphoserine => Phosphate + L-Serine  (cytosol)
   Genes: TH63_RS19135
   KEGG R00582

18. 3-Phospho-D-glycerate:NAD+ 2-oxidoreductase, EC 1.1.1.95
   NAD + 3-Phosphoglycerate <=> NADH + H+ + 3-Phosphonooxypyruvate  (cytosol)
   Genes: TH63_RS05545 and TH63_RS19135
   KEGG R01513

19. 3-Phosphoserine:2-oxoglutarate aminotransferase, EC 2.6.1.52
   2-Oxoglutarate + phosphoserine <=> L-Glutamate + 3-Phosphonooxypyruvate  (cytosol)
   Genes: TH63_RS12515 and TH63_RS19130
   KEGG R04173

20. L-cystathionine cysteine-lyase (deaminating; 2-oxobutanoate-forming), EC 4.4.1.1
   H2O + Cystathionine => NH3 + L-Cysteine + 2-Oxobutyrate  (cytosol)
   Genes: TH63_RS13430
   KEGG R01001